Organism: Citrullus lanatus

Inferred computationally, by protein orthology, from the curated rice pathway; names of forms and residue numbers follow that pathway's proteins.

Steps (the source gives no order):

Reaction 1: Transcription of JAZ8 like
Outputs: JAZ8 like
Location: nucleoplasm
Where:
  JAZ8 like = any of Homologues of JAZ (Os03g0180800), Homologues of JAZ1 like (LOC_Os03g28940)
  Homologues of JAZ (Os03g0180800) = any of Cla018445, Cla003391
  Homologues of JAZ1 like (LOC_Os03g28940) = any of Cla015533, Cla012536, Cla011143

Reaction 2: Transcription of OSNAC4
Outputs: Homologues of OsNAC4 (Os01g0816100)
Location: nucleoplasm
Activators (+): Phosphorylated WRKY 45
Where:
  Homologues of OsNAC4 (Os01g0816100) = any of Cla007853, Cla023182, Cla013922

Reaction 3: Cu2+ Salicylic acid activate NPR3/NPR4
Reaction: NPR3 like/NPR4 like + Cu2+ + ST => activated NPR3/NPR4
Location: cytosol
Where:
  NPR3 like/NPR4 like = any of Cla005426, Cla009186
  ST = salicylate
  activated NPR3/NPR4 = complex of Cu2+, ST, NPR3 like/NPR4 like

Reaction 4: SA binds and activates OsMPK6
Reaction: ST + Homologues of MPK6(Os10g0533600) => activated MPK6
Location: cytosol
Where:
  Homologues of MPK6(Os10g0533600) = any of Cla008291, Cla022003
  activated MPK6 = complex of ST, Homologues of MPK6(Os10g0533600)

Reaction 5: Homologous recombiantion DNA repair (RAD51)
Reaction: Cla011127 + DNA breakage => Homologous recombination/ DNA repair
Location: nucleoplasm
Activators (+): salicylate

Members (13): Cla003391, Cla005426, Cla007853, Cla008291, Cla009186, Cla011127, Cla011143, Cla012536, Cla013922, Cla015533, Cla018445, Cla022003, Cla023182

Name of the pathway: Salicylic acid signaling
Plant Reactome R-CLA-6788019

Parent pathway: Hormone signaling, transport, and metabolism